# Salinivirga cyanobacteriivorans L21-Spi-D4

Carbohydrate-active enzymes of this genome, by CAZy family (locus or protein name [GenBank protein]).
Taxonomy ID: 1307839
Lineage: cellular organisms; Bacteria; Pseudomonadati; FCB group; Bacteroidota/Chlorobiota group; Bacteroidota; Bacteroidia; Bacteroidales; Salinivirgaceae; Salinivirga
Glycoside Hydrolases (GH) in 34 proteins; GlycosylTransferases (GT) in 52 proteins; Carbohydrate Esterases (CE) in 4 proteins; Carbohydrate-Binding Modules (CBM) in 13 proteins

GH2 (1): L21SP5_03521 (CsxA) [ALO17129.1]
GH3 (2): L21SP5_03933 [ALO17524.1]; L21SP5_02816 (Bglx_1) [ALO16436.1]
GH13 (7): L21SP5_00837 (TreS) [ALO14508.1]; L21SP5_02768 (Amyb_1) [ALO16391.1]; L21SP5_02771 (Nplt_2) [ALO16394.1]; L21SP5_03143 [ALO16758.1]; L21SP5_03499 (Amyb_2) [ALO17110.1]; L21SP5_02769 (Nplt_1) [ALO16392.1]; L21SP5_02767 [ALO16390.1]
GH16 (3): L21SP5_02819 (Bgla_2) [ALO16439.1]; L21SP5_03357 (GlcA) [ALO16970.1]; L21SP5_02817 (Bgla_1) [ALO16437.1]
GH16+CBM6 (1): L21SP5_02820 (Bgla_3) [ALO16440.1]
GH20 (1): L21SP5_00434 (fragment) [ALO14113.1]
GH23 (3): L21SP5_01783 (Mltf_1) [ALO15425.1]; L21SP5_01444 (Mltd_2) [ALO15094.1]; L21SP5_01822 (Mltf_2) [ALO15463.1]
GH23+CBM50+CBM50 (1): L21SP5_00669 (Mltd_1) [ALO14341.1]
GH57 (1): L21SP5_00309 [ALO13988.1]
GH65 (2): L21SP5_03835 [ALO17428.1]; L21SP5_02770 (Malp_2) [ALO16393.1]
GH73+CBM50 (1): L21SP5_00713 (LytG) [ALO14385.1]
GH92 (2): L21SP5_02697 [ALO16320.1]; L21SP5_01000 [ALO14667.1]
GH97 (1): L21SP5_00992 [ALO14659.1]
GH109 (1): L21SP5_03339 [ALO16952.1]
GH133 (1): L21SP5_00311 [ALO13990.1]
GH149 (1): L21SP5_02815 [ALO16435.1]
GH171 (1): L21SP5_01466 [ALO15116.1]
GHnc (1): L21SP5_00436 [ALO14115.1]
GT2 (15): L21SP5_02141 [ALO15774.1]; L21SP5_02135 (Wbbl_2) [ALO15768.1]; L21SP5_00329 [ALO14008.1]; L21SP5_01407 [ALO15057.1]; L21SP5_00440 (Icaa_1) [ALO14119.1]; L21SP5_01197 (Wbbl_1) [ALO14852.1]; L21SP5_01965 (TuaG) [ALO15604.1]; L21SP5_01336 (Arnc_1) [ALO14986.1]; L21SP5_02191 (Arnc_3) [ALO15824.1]; L21SP5_02074 (Arnc_2) [ALO15711.1]; L21SP5_00936 [ALO14603.1]; L21SP5_01459 [ALO15109.1]; L21SP5_03340 (EpsE) [ALO16953.1]; L21SP5_03936 [ALO17527.1]; L21SP5_01093 (CrtQ) [ALO14757.1]
GT3+GT35 (1): L21SP5_00308 (Malp_1) [ALO13987.1]
GT4 (16): L21SP5_01608 (KanE) [ALO15251.1]; L21SP5_02145 (TuaC) [ALO15778.1]; L21SP5_02323 (Msha_2) [ALO15955.1]; L21SP5_02129 [ALO15762.1]; L21SP5_02644 (TagE) [ALO16267.1]; L21SP5_00634 [ALO14306.1]; L21SP5_00597 (EpsD) [ALO14272.1]; L21SP5_00310 [ALO13989.1]; L21SP5_01956 [ALO15595.1]; L21SP5_01458 (PglJ) [ALO15108.1]; L21SP5_01827 [ALO15468.1]; L21SP5_01960 (KanF) [ALO15599.1]; L21SP5_03286 [ALO16899.1]; L21SP5_01964 [ALO15603.1]; L21SP5_00609 (CotsA) [ALO14281.1]; L21SP5_01440 (Msha_1) [ALO15090.1]
GT5 (1): L21SP5_02372 (GlgA) (fragment) [ALO16003.1]
GT9 (3): L21SP5_01607 [ALO15250.1]; L21SP5_02005 (Rfaq_2) [ALO15644.1]; L21SP5_00037 (Rfaq_1) [ALO13719.1]
GT19 (1): L21SP5_03265 (LpxB) [ALO16879.1]
GT20 (1): L21SP5_03460 (OtsA) [ALO17071.1]
GT28 (1): L21SP5_01518 (MurG) [ALO15166.1]
GT30 (1): L21SP5_01665 (KdtA) [ALO15308.1]
GT51 (2): L21SP5_02444 (MrcA) [ALO16071.1]; L21SP5_03889 (PbpF) [ALO17481.1]
GT119 (2): L21SP5_02658 (MrdB) [ALO16281.1]; L21SP5_01517 (FtsW) [ALO15165.1]
GT121 (1): L21SP5_01750 [ALO15392.1]
GTnc (6): L21SP5_00291 [ALO13970.1]; L21SP5_00497 [ALO14173.1]; L21SP5_00898 (PgaC) [ALO14566.1]; L21SP5_01826 [ALO15467.1]; L21SP5_03287 (Icaa_2) [ALO16900.1]; L21SP5_01967 [ALO15606.1]
CE2 (1): L21SP5_02176 (CelE) [ALO15809.1]
CE4 (1): L21SP5_02051 [ALO15689.1]
CE11 (1): L21SP5_02389 (LpxC) [ALO16018.1]
CE15 (1): L21SP5_03906 [ALO17497.1]
CBM6+GH3 (1): L21SP5_02988 (Bglx_2) [ALO16608.1]
CBM13 (1): L21SP5_03485 [ALO17096.1]
CBM48+CBM48+CBM48+CBM48 (1): L21SP5_01313 [ALO14966.1]
CBM50+CBM50 (1): L21SP5_01200 [ALO14855.1]
CBM98+CBM48+GH13 (1): L21SP5_02766 (TreZ) [ALO16389.1]
CBM98+GH31 (1): L21SP5_02764 (YicI) [ALO16387.1]
CBM102 (1): L21SP5_02762 [ALO16385.1]
CBM102+CBM9 (1): L21SP5_02821 (Xyna1) [ALO16441.1]